Protein pupylation in Motilibacter rhizosphaerae

Class: Protein modification. Proteins placed by automatic annotation (unreviewed entries).

Other members. Genes: pafA (EV189_3559, A0A4Q7NAZ0)
